Cyanoamino acid metabolism - Phyllobacterium pellucidum
KEGG pathway pped00460
Organism: Phyllobacterium pellucidum (Prokaryotes > Bacteria > Alphaproteobacteria > Phyllobacterium)
The steps and any description are KEGG's general ones. This genome's genes are matched to them by orthology.
Only part of this genome's gene assignments is listed here.
Class: Metabolism > Metabolism of other amino acids

Reactions:
* 3-Cyano-L-alanine => gamma-Glutamyl-beta-cyanoalanine. 3-Cyano-L-alanine + L-Glutamate <=> gamma-Glutamyl-beta-cyanoalanine + H2O (R03970, EC 2.3.2.2). Catalysed by gamma-glutamyltranspeptidase / glutathione hydrolase: ggt (LLE51_017665).
* 3-Aminopropiononitrile => gamma-Glutamyl-beta-aminopropiononitrile. 3-Aminopropiononitrile + L-Glutamate <=> gamma-Glutamyl-beta-aminopropiononitrile + H2O (R03971, EC 2.3.2.2). Catalysed by gamma-glutamyltranspeptidase / glutathione hydrolase: ggt.
